Cell wall organisation > sporopollenin > biosynthesis > fatty acyl-CoA reductase (MS2)
Phyllostachys edulis, MapMan bin assignment (PLAZA 5.0)

Identifier: 21.8.1.4
Parent bin: Cell wall organisation > sporopollenin > biosynthesis

Genes assigned to this bin (1):
- PH02Gene23057
